Pathway: Nucleotide excision repair - Bacillus spizizenii T30
KEGG pathway bit03420
Organism: Bacillus spizizenii T30 (Prokaryotes > Bacteria > Bacilli > Bacillus)
Genes are placed on KEGG's reference pathway by orthology. The organism may not use every step.
Class: Genetic Information Processing > Replication and repair

[Genes]
  BIS30_10690: transcription-repair coupling factor [K03723; EC 5.6.2.4]
  BIS30_07200: excinuclease ABC subunit A [K03701]
  BIS30_07205: excinuclease ABC subunit B [K03702]
  BIS30_03660: excinuclease ABC subunit C [K03703]
  BIS30_06350: helicase [K03657; EC 5.6.2.4]
  BIS30_13915: ATP-dependent DNA helicase PcrA [K03657; EC 5.6.2.4]
  BIS30_16625: ATP-dependent DNA helicase Rep [K03657; EC 5.6.2.4]
  BIS30_03980: DNA polymerase I [K02335; EC 2.7.7.7]
  ligA (BIS30_13920): NAD-dependent DNA ligase LigA [K01972; EC 6.5.1.2]
